Organism: Chlamydomonas reinhardtii
Source: ChlamyCyc 9.0 (computationally predicted pathway/genome database)

Steps:
1. a (3Z)-alk-3-enoyl-CoA <=> a trans-2-enoyl-CoA (EC 5.3.3.8)
   enzyme: Δ3-cis-Δ2-trans-enoyl-CoA isomerase, encoded by Cre16.g695050, Cre03.g190850; evidence: computational

Genes (2): Cre16.g695050, Cre03.g190850

This is the pathway fatty acid β-oxidation III (unsaturated, odd number)

Identifier: PWY-5137
Pathway class: Fatty Acid Degradation
Linked pathways: a trans-2-enoyl-CoA -> fatty acid β-oxidation II (peroxisome)
Evidence: computational

Summary:
Supporting evidence for this pathway in Chlamydomonas reinhardtii: This pathway is on the list of Common Viridiplantae Pathways (CVP) generated for the COMET project, which includes pathways that are thought to be present in all or most Viridiplantae species including algae. All UPP pathways are automatically imported into databases regardless of Pathologic predictions.

Summary from MetaCyc:

When fatty acids that contain a cis-double bond on odd-numbered carbons are processed by short-chain acyl-CoA oxidase (see fatty acid β-oxidation II (peroxisome)), they are converted to a (3Z)-alk-3-enoyl-CoA. These compounds must be converted to a trans-2-enoyl-CoA before they can be processed further [PMID 11755682].

Monofunctional proteins having such activity have been described from many organisms, including mammals, plants and bacteria.

In plants, this activity is also a part of of the multifunction protein (MFP) (see multifunctional protein MFP I, multifunctional protein MFP II, multifunctional protein MFP III).
